Organism: Glycine max
Source: MapMan bin assignment (MapMan store resource 533)

Component RPT1 (4):
- LOC100779787 (26S proteasome regulatory subunit 7)
- LOC100820271 (26S proteasome regulatory subunit 7)
- LOC100808239 (26S proteasome regulatory subunit 7)
- LOC100796358 (26S protease regulatory subunit 7-like)

Component RPN13 (2):
- LOC100799938 (26S proteasome regulatory subunit RPN13)
- LOC100815281 (26S proteasome regulatory subunit RPN13)

Component RPT2 (4):
- LOC100776168 (26S proteasome regulatory subunit 4 homolog A)
- LOC100802442 (26S proteasome regulatory subunit 4 homolog A)
- LOC100798835 (26S proteasome regulatory subunit 4 homolog A)
- LOC100783293 (26S proteasome regulatory subunit 4 homolog A)

Component RPT3 (3):
LOC100783650 LOC100819819 LOC100820353

Component RPT4 (5):
- LOC100802514 (26S proteasome regulatory subunit 10B homolog A)
- LOC100817206 (26S proteasome regulatory subunit 10B homolog A)
- LOC100788475 (26S proteasome regulatory subunit 10B homolog A)
- LOC100785863 (26S proteasome regulatory subunit 10B homolog A)
- LOC100794489 (26S proteasome regulatory subunit 10B homolog A)

Component RPT5 (3):
- LOC100798637 (26S protease regulatory subunit 6A homolog A-like)
- LOC100788486 (26S proteasome regulatory subunit 6A homolog)
- LOC100807867 (26S proteasome regulatory subunit 6A homolog)

Component RPT6 (2):
LOC100776268, LOC100812783

Component RPN1 (2):
LOC100777078, LOC100799779

Component RPN2 (2):
- LOC100817941 (26S proteasome non-ATPase regulatory subunit 1 homolog A)
- LOC100790425 (26S proteasome non-ATPase regulatory subunit 1 homolog A)

Component RPN10 (4):
- LOC100780583 (26S proteasome non-ATPase regulatory subunit 4 homolog)
- LOC100791370 (26S proteasome non-ATPase regulatory subunit 4 homolog)
- LOC100803975 (26S proteasome non-ATPase regulatory subunit 4-like)
- LOC100814594 (26S proteasome non-ATPase regulatory subunit 4 homolog)

MapMan bin: Protein homeostasis > ubiquitin-proteasome system > 26S proteasome > 19S regulatory particle > base subcomplex
Identifier: 19.2.5.2.1
Parent bin: Protein homeostasis > ubiquitin-proteasome system > 26S proteasome > 19S regulatory particle
Child terms with annotated genes: Protein homeostasis > ubiquitin-proteasome system > 26S proteasome > 19S regulatory particle > base subcomplex > regulatory component RPT1 (4); Protein homeostasis > ubiquitin-proteasome system > 26S proteasome > 19S regulatory particle > base subcomplex > regulatory component RPN13 (2); Protein homeostasis > ubiquitin-proteasome system > 26S proteasome > 19S regulatory particle > base subcomplex > regulatory component RPT2 (4); Protein homeostasis > ubiquitin-proteasome system > 26S proteasome > 19S regulatory particle > base subcomplex > regulatory component RPT3 (3); Protein homeostasis > ubiquitin-proteasome system > 26S proteasome > 19S regulatory particle > base subcomplex > regulatory component RPT4 (5); Protein homeostasis > ubiquitin-proteasome system > 26S proteasome > 19S regulatory particle > base subcomplex > regulatory component RPT5 (3); Protein homeostasis > ubiquitin-proteasome system > 26S proteasome > 19S regulatory particle > base subcomplex > regulatory component RPT6 (2); Protein homeostasis > ubiquitin-proteasome system > 26S proteasome > 19S regulatory particle > base subcomplex > regulatory component RPN1 (2); Protein homeostasis > ubiquitin-proteasome system > 26S proteasome > 19S regulatory particle > base subcomplex > regulatory component RPN2 (2); Protein homeostasis > ubiquitin-proteasome system > 26S proteasome > 19S regulatory particle > base subcomplex > regulatory component RPN10 (4)
